Organism: Dianthus caryophyllus
Source: PlantRegMap
Method: promoter scan with the factor's binding motif, no further support

Genes with the motif in their promoter (877):
Dca44812, Dca11110, Dca43495, Dca31764, Dca21185, Dca55543, Dca53065, Dca51845, Dca13439, Dca1296, Dca48935, Dca39880, Dca3677, Dca48480, Dca30053, Dca34546, Dca48445, Dca5138, Dca9018, Dca22066, Dca34742, Dca51875, Dca2001, Dca13985, Dca6429,
Dca29195, Dca40907, Dca27199, Dca8384, Dca57511, Dca1867, Dca52370, Dca3211, Dca44077, Dca48011, Dca52899, Dca5495, Dca28978, Dca38805, Dca36149, Dca40668, Dca39237, Dca45976, Dca59563, Dca24777, Dca45126, Dca21305, Dca50276, Dca17856, Dca58959,
Dca11665, Dca14711, Dca14119, Dca60421, Dca40148, Dca3128, Dca59186, Dca47147, Dca22264, Dca4130, Dca18181, Dca30341, Dca31381, Dca59918, Dca14349, Dca19941, Dca26803, Dca39592, Dca248, Dca28412, Dca40248, Dca30981, Dca52369, Dca37175, Dca958,
Dca28212, Dca20196, Dca37240, Dca17902, Dca41714, Dca3840, Dca12247, Dca52573, Dca48926, Dca6822, Dca34082, Dca5583, Dca55478, Dca62610, Dca62398, Dca57694, Dca13791, Dca30238, Dca48479, Dca9639, Dca59986, Dca53316, Dca1751, Dca43414, Dca27421,
Dca5981, Dca1888, Dca59007, Dca4063, Dca40314, Dca28917, Dca48482, Dca27779, Dca54996, Dca23957, Dca30185, Dca46864, Dca20503, Dca19758, Dca30465, Dca49368, Dca24372, Dca2227, Dca39854, Dca779, Dca52182, Dca11032, Dca12807, Dca49021, Dca42517,
Dca26678, Dca29254, Dca12436, Dca5537, Dca23921, Dca27011, Dca37241, Dca21972, Dca28382, Dca19240, Dca57956, Dca60249, Dca53644, Dca42789, Dca42987, Dca42551, Dca21936, Dca32899, Dca16256, Dca45777, Dca11105, Dca61642, Dca32217, Dca55919, Dca15309,
Dca58048, Dca7405, Dca34055, Dca21289, Dca58698, Dca37810, Dca24758, Dca44174, Dca49493, Dca718, Dca23681, Dca48805, Dca27417, Dca24313, Dca18857, Dca6490, Dca26, Dca28920, Dca31469, Dca59953, Dca44391, Dca58422, Dca22335, Dca35047, Dca56513,
Dca14504, Dca42768, Dca52376, Dca47334, Dca38525, Dca2094, Dca5334, Dca37620, Dca25603, Dca10309, Dca4258, Dca61457, Dca8861, Dca10698, Dca28033, Dca23558, Dca22018, Dca52614, Dca26030, Dca51368, Dca57567, Dca40578, Dca50256, Dca55024, Dca54747,
Dca8687, Dca45352, Dca11879, Dca4958, Dca61621, Dca33592, Dca41987, Dca47263, Dca35276, Dca17928, Dca8591, Dca12787, Dca4664, Dca7917, Dca38287, Dca47896, Dca38505, Dca48977, Dca13352, Dca47716, Dca2612, Dca54897, Dca10329, Dca43971, Dca59774,
Dca54288, Dca29092, Dca42317, Dca14199, Dca45837, Dca59260, Dca8706, Dca27889, Dca43741, Dca44969, Dca50388, Dca46338, Dca40901, Dca7543, Dca8385, Dca41998, Dca24343, Dca33027, Dca8129, Dca42489, Dca52204, Dca3886, Dca52394, Dca47518, Dca52446,
Dca59151, Dca33160, Dca18212, Dca49267, Dca53245, Dca39271, Dca32699, Dca5846, Dca23162, Dca24391, Dca492, Dca12263, Dca62336, Dca2654, Dca14500, Dca38322, Dca32187, Dca51518, Dca20697, Dca52257, Dca34633, Dca13006, Dca37920, Dca40047, Dca35447,
Dca57332, Dca45077, Dca5511, Dca27139, Dca35329, Dca47656, Dca2146, Dca28150, Dca39006, Dca50192, Dca18230, Dca57404, Dca47943, Dca24183, Dca762, Dca41611, Dca9645, Dca27442, Dca51781, Dca19510, Dca45357, Dca31809, Dca50218, Dca21840, Dca11006,
Dca5701, Dca7437, Dca47237, Dca13499, Dca35576, Dca43571, Dca62593, Dca12291, Dca6617, Dca21326, Dca30696, Dca62295, Dca27100, Dca55455, Dca19208, Dca35921, Dca41977, Dca53420, Dca57255, Dca44797, Dca59935, Dca46487, Dca56557, Dca46933, Dca38309,
Dca29009, Dca19463, Dca8700, Dca45865, Dca6096, Dca33304, Dca16801, Dca30742, Dca47861, Dca22879, Dca23839, Dca23664, Dca4726, Dca24364, Dca10518, Dca34767, Dca14569, Dca15102, Dca37100, Dca22758, Dca48152, Dca51369, Dca23194, Dca56952, Dca61898,
Dca13788, Dca16628, Dca12297, Dca61991, Dca47737, Dca39681, Dca47643, Dca11193, Dca6529, Dca15386, Dca50065, Dca36986, Dca12487, Dca2627, Dca5809, Dca50352, Dca19566, Dca39747, Dca57349, Dca8207, Dca45058, Dca41743, Dca46611, Dca55572, Dca52419,
Dca38748, Dca52859, Dca33931, Dca36784, Dca25865, Dca49311, Dca36548, Dca47006, Dca6586, Dca26148, Dca59148, Dca4193, Dca22255, Dca10880, Dca53796, Dca23865, Dca26216, Dca36799, Dca36848, Dca21713, Dca52981, Dca3749, Dca24420, Dca41918, Dca56100,
Dca545, Dca16936, Dca24067, Dca21973, Dca55206, Dca32754, Dca29421, Dca35531, Dca28300, Dca39409, Dca23882, Dca53764, Dca51224, Dca58047, Dca23804, Dca17119, Dca31340, Dca7283, Dca15461, Dca16627, Dca23106, Dca27033, Dca36174, Dca9462, Dca25697,
Dca4616, Dca46827, Dca5405, Dca21859, Dca631, Dca21252, Dca27482, Dca4868, Dca35703, Dca25995, Dca23241, Dca1299, Dca50339, Dca39596, Dca1212, Dca37350, Dca9064, Dca5417, Dca26433, Dca61611, Dca40349, Dca7450, Dca45180, Dca58829, Dca49520,
Dca52728, Dca25996, Dca53340, Dca59887, Dca38849, Dca27434, Dca14207, Dca58538, Dca39775, Dca44540, Dca11540, Dca21716, Dca15402, Dca22477, Dca24380, Dca16111, Dca30015, Dca38425, Dca46337, Dca57458, Dca18359, Dca18208, Dca29867, Dca62500, Dca26486,
Dca14589, Dca13521, Dca62126, Dca26519, Dca46411, Dca27741, Dca51680, Dca50779, Dca56543, Dca21934, Dca62320, Dca51209, Dca4585, Dca54818, Dca28277, Dca27263, Dca37220, Dca27631, Dca56653, Dca48911, Dca12203, Dca16163, Dca3477, Dca59817, Dca24143,
Dca2004, Dca32476, Dca16228, Dca27553, Dca27944, Dca28268, Dca33870, Dca55681, Dca42986, Dca45755, Dca34200, Dca19066, Dca41774, Dca27664, Dca59902, Dca62546, Dca40795, Dca39704, Dca11337, Dca52980, Dca57331, Dca39944, Dca29299, Dca40027, Dca48091,
Dca47273, Dca37974, Dca46738, Dca39486, Dca45764, Dca3016, Dca21082, Dca8, Dca46947, Dca22296, Dca9312, Dca54074, Dca53271, Dca12189, Dca2408, Dca60565, Dca46013, Dca11074, Dca40640, Dca1098, Dca58002, Dca24080, Dca54754, Dca39810, Dca26304,
Dca42851, Dca21615, Dca24480, Dca60819, Dca52469, Dca39358, Dca60407, Dca12821, Dca1312, Dca26885, Dca32147, Dca30741, Dca62568, Dca36034, Dca12571, Dca44195, Dca40452, Dca47524, Dca8312, Dca52559, Dca34627, Dca9071, Dca40926, Dca45941, Dca51375,
Dca32482, Dca37613, Dca15204, Dca42465, Dca50494, Dca59772, Dca53143, Dca1750, Dca50357, Dca19423, Dca54441, Dca1725, Dca35923, Dca58918, Dca47891, Dca48188, Dca49306, Dca13767, Dca37884, Dca12246, Dca50214, Dca22117, Dca44190, Dca12342, Dca3489,
Dca21880, Dca44329, Dca46216, Dca44868, Dca57258, Dca47734, Dca42545, Dca21242, Dca13789, Dca50551, Dca20074, Dca23192, Dca37967, Dca5771, Dca43496, Dca38066, Dca25752, Dca20046, Dca27293, Dca62175, Dca13664, Dca1623, Dca55334, Dca52903, Dca44867,
Dca28551, Dca12657, Dca507, Dca33333, Dca6598, Dca22858, Dca25525, Dca41096, Dca46896, Dca39496, Dca51391, Dca43485, Dca17213, Dca7108, Dca1831, Dca20761, Dca45719, Dca11170, Dca31621, Dca14502, Dca2352, Dca45931, Dca35286, Dca62151, Dca54989,
Dca15796, Dca35144, Dca58890, Dca47866, Dca51499, Dca34761, Dca13538, Dca26170, Dca31766, Dca32109, Dca25789, Dca49745, Dca34146, Dca40659, Dca60093, Dca24370, Dca5765, Dca2896, Dca57125, Dca39447, Dca35619, Dca19942, Dca62176, Dca11800, Dca40867,
Dca38014, Dca7643, Dca5751, Dca50092, Dca53536, Dca27862, Dca45835, Dca14384, Dca59181, Dca24779, Dca59063, Dca8530, Dca12017, Dca18213, Dca47150, Dca50585, Dca10754, Dca61169, Dca50837, Dca19229, Dca41537, Dca44913, Dca9510, Dca17552, Dca46262,
Dca24703, Dca42988, Dca38074, Dca13342, Dca33591, Dca30162, Dca52115, Dca46236, Dca2921, Dca5430, Dca20984, Dca10593, Dca49915, Dca40296, Dca28460, Dca39776, Dca60683, Dca60919, Dca26026, Dca23833, Dca18426, Dca19475, Dca32783, Dca25160, Dca12072,
Dca26408, Dca20448, Dca13271, Dca21787, Dca24134, Dca47313, Dca52917, Dca16396, Dca46979, Dca196, Dca28795, Dca50801, Dca38200, Dca15313, Dca21985, Dca45678, Dca28375, Dca49616, Dca59428, Dca14240, Dca35249, Dca46622, Dca18705, Dca27031, Dca50767,
Dca27770, Dca58219, Dca20248, Dca18904, Dca36565, Dca4675, Dca46957, Dca51691, Dca40927, Dca29608, Dca41887, Dca53961, Dca52375, Dca15121, Dca33102, Dca54671, Dca21386, Dca42496, Dca17411, Dca11056, Dca17413, Dca42844, Dca45873, Dca53857, Dca7820,
Dca61797, Dca40559, Dca42326, Dca29489, Dca19666, Dca40213, Dca31062, Dca33118, Dca13002, Dca24814, Dca21674, Dca25524, Dca37656, Dca30896, Dca42004, Dca53354, Dca59818, Dca24514, Dca34976, Dca23666, Dca10649, Dca60010, Dca56370, Dca7903, Dca3343,
Dca22263, Dca57650, Dca21298, Dca14398, Dca30170, Dca60642, Dca30087, Dca30531, Dca20985, Dca32729, Dca30662, Dca2973, Dca45033, Dca4663, Dca26672, Dca176, Dca31791, Dca3607, Dca45015, Dca42639, Dca8513, Dca35046, Dca4302, Dca24533, Dca54342,
Dca61961, Dca2444, Dca49541, Dca32556, Dca32496, Dca10950, Dca4584, Dca10684, Dca10789, Dca19083, Dca8127, Dca24685, Dca306, Dca14193, Dca46674, Dca28741, Dca61772, Dca11663, Dca33559, Dca42913, Dca42610, Dca3409, Dca20197, Dca7621, Dca45451,
Dca5482, Dca34073, Dca55181, Dca22268, Dca39618, Dca28308, Dca17139, Dca13144, Dca26677, Dca59163, Dca33741, Dca20738, Dca39031, Dca49615, Dca33926, Dca41734, Dca37918, Dca48674, Dca41831, Dca48372, Dca48828, Dca40451, Dca44272, Dca39190, Dca20177,
Dca53137, Dca35913

Regulon: Dca5861 targets
